Organism: Gallus gallus

Receptors in cell-cell communication lists:
1. EPHA10: listed by ConnectomeDB2025; inferred from the human pair; PMID 12051776, 16357318, 22568954, 24348920, 7534404, 9718367
2. EPHA3 (Ephrin type-A receptor 3): listed by ConnectomeDB2025; inferred from the human pair; PMID 8559144
3. EPHA4 (Ephrin type-A receptor 4): listed by ConnectomeDB2025; inferred from the human pair; PMID 12761826, 22568954
4. EPHA6: listed by ConnectomeDB2025; inferred from the human pair; PMID 10648835
5. EPHB1 (Ephrin type-B receptor 1 (Fragment)): listed by ConnectomeDB2025; inferred from the human pair; PMID 15777695, 22568954, 8559144
6. EPHB2 (Ephrin type-B receptor 2): listed by ConnectomeDB2025; inferred from the human pair; PMID 11780069, 18713744, 22568954
7. EPHB3 (Ephrin type-B receptor 3 (Fragment)): listed by ConnectomeDB2025; inferred from the human pair; PMID 22568954
8. EPHB6: listed by ConnectomeDB2025; inferred from the human pair; PMID 10648835, 22568954
9. GRM1: listed by ConnectomeDB2025; inferred from the human pair; PMID 15745950
10. GRM5: listed by ConnectomeDB2025; inferred from the human pair; PMID 15745950

Ligand: EFNB2